Valine, leucine and isoleucine biosynthesis - Vibrio splendidus
KEGG pathway vsl00290
Organism: Vibrio splendidus (Prokaryotes > Bacteria > other Gammaproteobacteria > Vibrio)
Genes are placed on KEGG's reference pathway by orthology. The organism may not use every step.
Class: Metabolism > Amino acid metabolism

## Valine/isoleucine biosynthesis, pyruvate => valine / 2-oxobutanoate => isoleucine (module M00019, complete in this genome)
(1) Pyruvate => (S)-2-Acetolactate. (S)-2-Acetolactate + CO2 <=> 2 Pyruvate (R00226, EC 2.2.1.6). Catalysed by acetolactate synthase I/II/III large subunit: LTQ54_06770, ilvG (LTQ54_08675); acetolactate synthase I/III small subunit: ilvN (LTQ54_06765); acetolactate synthase II small subunit: ilvM (LTQ54_08680).
(2) (S)-2-Acetolactate <=> 3-Hydroxy-3-methyl-2-oxobutanoic acid (R05071, EC 1.1.1.86). Catalysed by ketol-acid reductoisomerase: ilvC (LTQ54_08495).
(3) 3-Hydroxy-3-methyl-2-oxobutanoic acid <=> (R)-2,3-Dihydroxy-3-methylbutanoate. (R)-2,3-Dihydroxy-3-methylbutanoate + NADP+ <=> 3-Hydroxy-3-methyl-2-oxobutanoic acid + NADPH + H+ (R04440, EC 1.1.1.86). Catalysed by ketol-acid reductoisomerase: ilvC.
- Alternative to steps 2-3: (S)-2-Acetolactate => (R)-2,3-Dihydroxy-3-methylbutanoate. (R)-2,3-Dihydroxy-3-methylbutanoate + NADP+ <=> (S)-2-Acetolactate + NADPH + H+ (R04439, EC 1.1.1.86). Catalysed by ketol-acid reductoisomerase: ilvC.
(4) (R)-2,3-Dihydroxy-3-methylbutanoate => 3-Methyl-2-oxobutanoic acid. (R)-2,3-Dihydroxy-3-methylbutanoate <=> 3-Methyl-2-oxobutanoic acid + H2O (R04441, EC 4.2.1.9). Catalysed by dihydroxy-acid dehydratase: ilvD (LTQ54_08690).
(5) 3-Methyl-2-oxobutanoic acid => L-Valine. L-Valine + 2-Oxoglutarate <=> 3-Methyl-2-oxobutanoic acid + L-Glutamate (R01214, EC 2.6.1.42). Catalysed by branched-chain amino acid aminotransferase: LTQ54_08685.
(6) New starting compound: 2-Oxobutanoate => (S)-2-Aceto-2-hydroxybutanoate. Pyruvate + 2-Oxobutanoate <=> (S)-2-Aceto-2-hydroxybutanoate + CO2 (R08648, EC 2.2.1.6). Catalysed by acetolactate synthase I/II/III large subunit: LTQ54_06770, ilvG; acetolactate synthase I/III small subunit: ilvN; acetolactate synthase II small subunit: ilvM.
(7) (S)-2-Aceto-2-hydroxybutanoate <=> (R)-3-Hydroxy-3-methyl-2-oxopentanoate (R05069, EC 1.1.1.86). Catalysed by ketol-acid reductoisomerase: ilvC.
(8) (R)-3-Hydroxy-3-methyl-2-oxopentanoate <=> (R)-2,3-Dihydroxy-3-methylpentanoate. (R)-2,3-Dihydroxy-3-methylpentanoate + NADP+ <=> (R)-3-Hydroxy-3-methyl-2-oxopentanoate + NADPH + H+ (R05068, EC 1.1.1.86). Catalysed by ketol-acid reductoisomerase: ilvC.
(9) (R)-2,3-Dihydroxy-3-methylpentanoate => (S)-3-Methyl-2-oxopentanoic acid. (R)-2,3-Dihydroxy-3-methylpentanoate <=> (S)-3-Methyl-2-oxopentanoic acid + H2O (R05070, EC 4.2.1.9). Catalysed by dihydroxy-acid dehydratase: ilvD.
(10) (S)-3-Methyl-2-oxopentanoic acid => L-Isoleucine. L-Isoleucine + 2-Oxoglutarate <=> (S)-3-Methyl-2-oxopentanoic acid + L-Glutamate (R02199, EC 2.6.1.42). Catalysed by branched-chain amino acid aminotransferase: LTQ54_08685.

## Leucine biosynthesis, 2-oxoisovalerate => 2-oxoisocaproate (module M00432, complete in this genome)
(1) 3-Methyl-2-oxobutanoic acid + Acetyl-CoA => alpha-Isopropylmalate. alpha-Isopropylmalate + CoA <=> Acetyl-CoA + 3-Methyl-2-oxobutanoic acid + H2O (R01213, EC 2.3.3.13). Catalysed by 2-isopropylmalate synthase: leuA (LTQ54_06810).
(2) alpha-Isopropylmalate <=> (2R,3S)-3-Isopropylmalate. alpha-Isopropylmalate <=> 2-Isopropylmaleate + H2O (R03968, EC 4.2.1.33). Catalysed by 3-isopropylmalate/(R)-2-methylmalate dehydratase large subunit: leuC (LTQ54_06820); 3-isopropylmalate/(R)-2-methylmalate dehydratase small subunit: leuD (LTQ54_06825). Then: (2R,3S)-3-Isopropylmalate <=> 2-Isopropylmaleate + H2O (R04001, EC 4.2.1.33). Catalysed by 3-isopropylmalate/(R)-2-methylmalate dehydratase large subunit: leuC; 3-isopropylmalate/(R)-2-methylmalate dehydratase small subunit: leuD.
(3) (2R,3S)-3-Isopropylmalate => 4-Methyl-2-oxopentanoate. (2R,3S)-3-Isopropylmalate + NAD+ <=> (2S)-2-Isopropyl-3-oxosuccinate + NADH + H+ (R04426, EC 1.1.1.85). Catalysed by 3-isopropylmalate dehydrogenase: leuB (LTQ54_06815). Then: 4-Methyl-2-oxopentanoate + CO2 <=> (2S)-2-Isopropyl-3-oxosuccinate (R01652). Non-enzymatic.

## Isoleucine biosynthesis, pyruvate => 2-oxobutanoate (module M00535, partly present)
(1) Pyruvate => (R)-2-Methylmalate. Reaction R07399. No gene is listed for this step.
(2) (R)-2-Methylmalate => 2-Methylmaleate. (R)-2-Methylmalate <=> 2-Methylmaleate + H2O (R03896, EC 4.2.1.35). Catalysed by 3-isopropylmalate/(R)-2-methylmalate dehydratase large subunit: leuC; 3-isopropylmalate/(R)-2-methylmalate dehydratase small subunit: leuD.
(3) 2-Methylmaleate => D-erythro-3-Methylmalate. 2-Methylmaleate + H2O <=> D-erythro-3-Methylmalate (R03898, EC 4.2.1.35). Catalysed by 3-isopropylmalate/(R)-2-methylmalate dehydratase large subunit: leuC; 3-isopropylmalate/(R)-2-methylmalate dehydratase small subunit: leuD.
(4) D-erythro-3-Methylmalate => 2-Oxobutanoate. 2-Oxobutanoate + CO2 + NADH + H+ <=> D-erythro-3-Methylmalate + NAD+ (R00994, EC 1.1.1.85). Catalysed by 3-isopropylmalate dehydrogenase: leuB.

## Further reactions
- L-Threonine => 2-Oxobutanoate. L-Threonine <=> 2-Oxobutanoate + Ammonia (R00996, EC 4.3.1.19). Catalysed by threonine dehydratase: ilvA (LTQ54_08695).
- 3-Methyl-2-oxobutanoic acid <=> L-Valine. L-Valine + Pyruvate <=> 3-Methyl-2-oxobutanoic acid + L-Alanine (R01215, EC 2.6.1.66). Catalysed by valine--pyruvate aminotransferase: LTQ54_08850; alanine-synthesizing transaminase: LTQ54_04290.
- L-Leucine <=> 4-Methyl-2-oxopentanoate. L-Leucine + 2-Oxoglutarate <=> 4-Methyl-2-oxopentanoate + L-Glutamate (R01090, EC 2.6.1.42). Catalysed by branched-chain amino acid aminotransferase: LTQ54_08685.

## Modules complete in this genome
- Valine/isoleucine biosynthesis, pyruvate => valine / 2-oxobutanoate => isoleucine (M00019)
- Isoleucine biosynthesis, threonine => 2-oxobutanoate => isoleucine (M00570)
- Leucine biosynthesis, 2-oxoisovalerate => 2-oxoisocaproate (M00432)
